MapMan bin: Coenzyme metabolism > tetrahydrofolate metabolism > folyl-polyglutamate synthetase
Species: Solanum lycopersicum
Database: MapMan bin assignment (PLAZA 5.0)
Identifier: 7.5.6
Parent bin: Coenzyme metabolism > tetrahydrofolate metabolism

Genes assigned to this bin (2):
- Solyc04g016550.4
- LOC101250507 (folylpolyglutamate synthase)
